GDP-L-fucose biosynthesis via de novo pathway in Falsiroseomonas algicola

Class: Nucleotide-sugar biosynthesis. Proteins placed by automatic annotation (unreviewed entries).

Sub-pathway: GDP-L-fucose from GDP-alpha-D-mannose
Step 2 of 2: GDP-L-fucose synthase (EC 1.1.1.271). Genes: fcl (G3576_29685, A0A6M1LUQ6)
  GDP-beta-L-fucose + NADP(+) = GDP-4-dehydro-alpha-D-rhamnose + NADPH + H(+) [RHEA:18885]
